Organism: Arcobacter acticola. Proteins placed by automatic annotation (unreviewed entries).

Member: glucose-6-phosphate isomerase (EC 5.3.1.9). Genes: pgiB (AACT_0287, A0A6M8ESJ5)
  alpha-D-glucose 6-phosphate = beta-D-fructose 6-phosphate [RHEA:11816]
Member: triose-phosphate isomerase (EC 5.3.1.1). Genes: tpiA (AACT_2727, A0A6M8EZ11)
  D-glyceraldehyde 3-phosphate = dihydroxyacetone phosphate [RHEA:18585]
Member: phosphoenolpyruvate carboxykinase (ATP) (EC 4.1.1.49). Genes: pckA (AACT_1523, A0A6M8F006)
  oxaloacetate + ATP = phosphoenolpyruvate + ADP + CO2 [RHEA:18617]

Pathway: gluconeogenesis (carbohydrate biosynthesis) in Arcobacter acticola.
